L-histidine biosynthesis in Roseobacter denitrificans OCh 114

Class: Amino-acid biosynthesis. Proteins placed by automatic annotation (unreviewed entries).

Sub-pathway: L-histidine from 5-phospho-alpha-D-ribose 1-diphosphate
Step 1 of 9: ATP phosphoribosyltransferase (EC 2.4.2.17). Genes: hisG (RD1_4063, Q160T6)
  1-(5-phospho-beta-D-ribosyl)-ATP + diphosphate = 5-phospho-alpha-D-ribose 1-diphosphate + ATP [RHEA:18473]
Step 5 of 9: imidazole glycerol-phosphate synthase (EC 4.3.2.10); glutaminase (EC 3.5.1.2). Genes: hisH (RD1_3557, Q162Q5)
  5-[(5-phospho-1-deoxy-D-ribulos-1-ylimino)methylamino]-1-(5-phospho-beta-D-ribosyl)imidazole-4-carboxamide + L-glutamine = D-erythro-1-(imidazol-4-yl)glycerol 3-phosphate + 5-amino-1-(5-phospho-beta-D-ribosyl)imidazole-4-carboxamide + L-glutamate + H(+) [RHEA:24793]
  L-glutamine + H2O = L-glutamate + NH4(+) [RHEA:15889]
Step 8 of 9: histidinol-phosphatase (EC 3.1.3.15). Genes: RD1_2006 (Q168I3)
  L-histidinol phosphate + H2O = L-histidinol + phosphate [RHEA:14465]
Step 9 of 9: histidinol dehydrogenase (EC 1.1.1.23). Genes: hisD (RD1_1068, Q16BB5)
  L-histidinol + 2 NAD(+) + H2O = L-histidine + 2 NADH + 3 H(+) [RHEA:20641]
